Fatty acid biosynthesis in Endozoicomonas numazuensis

Class: Lipid metabolism. Proteins placed by automatic annotation (unreviewed entries).

Member: enoyl-[acyl-carrier-protein] reductase (NADH) (EC 1.3.1.9); trans-2-enoyl-CoA reductase (NAD(+)) (EC 1.3.1.44). Genes: fabV (GZ78_08670, A0A081NH23)
  a 2,3-saturated acyl-[ACP] + NAD(+) = a (2E)-enoyl-[ACP] + NADH + H(+) [RHEA:10240]
  a 2,3-saturated acyl-CoA + NAD(+) = a (2E)-enoyl-CoA + NADH + H(+) [RHEA:18177]
Member: 3-hydroxyacyl-[acyl-carrier-protein] dehydratase (EC 4.2.1.59); trans-2-decenoyl-[acyl-carrier-protein] isomerase (EC 5.3.3.14). Genes: fabA (GZ78_24475, A0A081N9B6)
  a (3R)-hydroxyacyl-[ACP] = a (2E)-enoyl-[ACP] + H2O [RHEA:13097]
  (3R)-hydroxydecanoyl-[ACP] = (2E)-decenoyl-[ACP] + H2O [RHEA:41860]
  (2E)-decenoyl-[ACP] = (3Z)-decenoyl-[ACP] [RHEA:23568]
Member: 3-oxoacyl-[acyl-carrier-protein] reductase (EC 1.1.1.100). Genes: fabG (GZ78_26975, A0A081N412)
  a (3R)-hydroxyacyl-[ACP] + NADP(+) = a 3-oxoacyl-[ACP] + NADPH + H(+) [RHEA:17397]
Member: beta-ketoacyl-[acyl-carrier-protein] synthase I (EC 2.3.1.41). Genes: GZ78_24470 (A0A081N9B5)
  a fatty acyl-[ACP] + malonyl-[ACP] + H(+) = a 3-oxoacyl-[ACP] + holo-[ACP] + CO2 [RHEA:22836]
  (3Z)-decenoyl-[ACP] + malonyl-[ACP] + H(+) = 3-oxo-(5Z)-dodecenoyl-[ACP] + holo-[ACP] + CO2 [RHEA:54940]
Member: beta-ketoacyl-[acyl-carrier-protein] synthase I (EC 2.3.1.41); beta-ketoacyl-[acyl-carrier-protein] synthase II (EC 2.3.1.179). Genes: GZ78_26960 (A0A081N409)
  a fatty acyl-[ACP] + malonyl-[ACP] + H(+) = a 3-oxoacyl-[ACP] + holo-[ACP] + CO2 [RHEA:22836]
  (9Z)-hexadecenoyl-[ACP] + malonyl-[ACP] + H(+) = 3-oxo-(11Z)-octadecenoyl-[ACP] + holo-[ACP] + CO2 [RHEA:55040]
Other members. Genes: acpP (GZ78_26970, A0A081N411), GZ78_02375 (A0A081NKE5)
